L-histidine biosynthesis in Pulveribacter suum

Class: Amino-acid biosynthesis. Proteins placed by automatic annotation (unreviewed entries).

Sub-pathway: L-histidine from 5-phospho-alpha-D-ribose 1-diphosphate
Step 1 of 9: ATP phosphoribosyltransferase (EC 2.4.2.17). Genes: hisG (C7H73_14040, A0A2P1NNN8)
  1-(5-phospho-beta-D-ribosyl)-ATP + diphosphate = 5-phospho-alpha-D-ribose 1-diphosphate + ATP [RHEA:18473]
Step 2 of 9: phosphoribosyl-ATP diphosphatase (EC 3.6.1.31). Genes: hisE (C7H73_13990, A0A2P1NNN6)
  1-(5-phospho-beta-D-ribosyl)-ATP + H2O = 1-(5-phospho-beta-D-ribosyl)-5'-AMP + diphosphate + H(+) [RHEA:22828]
Step 3 of 9: phosphoribosyl-AMP cyclohydrolase (EC 3.5.4.19); phosphoribosyl-ATP diphosphatase (EC 3.6.1.31). Genes: hisI (C7H73_13995, A0A2P1NQ14)
  1-(5-phospho-beta-D-ribosyl)-5'-AMP + H2O = 1-(5-phospho-beta-D-ribosyl)-5-[(5-phospho-beta-D-ribosylamino)methylideneamino]imidazole-4-carboxamide [RHEA:20049]
  1-(5-phospho-beta-D-ribosyl)-ATP + H2O = 1-(5-phospho-beta-D-ribosyl)-5'-AMP + diphosphate + H(+) [RHEA:22828]
Step 4 of 9: 1-(5-phosphoribosyl)-5-[(5-phosphoribosylamino)methylideneamino]imidazole-4-carboxamide isomerase (EC 5.3.1.16). Genes: hisA (C7H73_14005, A0A2P1NNS3)
  1-(5-phospho-beta-D-ribosyl)-5-[(5-phospho-beta-D-ribosylamino)methylideneamino]imidazole-4-carboxamide = 5-[(5-phospho-1-deoxy-D-ribulos-1-ylimino)methylamino]-1-(5-phospho-beta-D-ribosyl)imidazole-4-carboxamide [RHEA:15469]
Step 5 of 9: imidazole glycerol-phosphate synthase (EC 4.3.2.10). Genes: hisF (C7H73_14000, A0A2P1NNT5)
  5-[(5-phospho-1-deoxy-D-ribulos-1-ylimino)methylamino]-1-(5-phospho-beta-D-ribosyl)imidazole-4-carboxamide + L-glutamine = D-erythro-1-(imidazol-4-yl)glycerol 3-phosphate + 5-amino-1-(5-phospho-beta-D-ribosyl)imidazole-4-carboxamide + L-glutamate + H(+) [RHEA:24793]
Step 5 of 9: imidazole glycerol-phosphate synthase (EC 4.3.2.10); glutaminase (EC 3.5.1.2). Genes: hisH (C7H73_14010, A0A2P1NNN3)
  5-[(5-phospho-1-deoxy-D-ribulos-1-ylimino)methylamino]-1-(5-phospho-beta-D-ribosyl)imidazole-4-carboxamide + L-glutamine = D-erythro-1-(imidazol-4-yl)glycerol 3-phosphate + 5-amino-1-(5-phospho-beta-D-ribosyl)imidazole-4-carboxamide + L-glutamate + H(+) [RHEA:24793]
  L-glutamine + H2O = L-glutamate + NH4(+) [RHEA:15889]
Step 6 of 9: imidazoleglycerol-phosphate dehydratase (EC 4.2.1.19). Genes: hisB (C7H73_14015, A0A2P1NNN5)
  D-erythro-1-(imidazol-4-yl)glycerol 3-phosphate = 3-(imidazol-4-yl)-2-oxopropyl phosphate + H2O [RHEA:11040]
Step 7 of 9: histidinol-phosphate transaminase (EC 2.6.1.9). Genes: hisC (C7H73_14020, A0A2P1NNN7)
  L-histidinol phosphate + 2-oxoglutarate = 3-(imidazol-4-yl)-2-oxopropyl phosphate + L-glutamate [RHEA:23744]
Step 9 of 9: histidinol dehydrogenase (EC 1.1.1.23). Genes: hisD (C7H73_14035, A0A2P1NNT6)
  L-histidinol + 2 NAD(+) + H2O = L-histidine + 2 NADH + 3 H(+) [RHEA:20641]

Not placed at a step:
Other members. Genes: hisZ (C7H73_06640, A0A2P1NK28)
